# beta-Alanine metabolism - Francisella marina
KEGG pathway fmi00410
Organism: Francisella marina (Prokaryotes > Bacteria > other Gammaproteobacteria > Francisella)
Projected from a reference pathway through KEGG orthologs, so not all of it need apply to this organism.
Class: Metabolism > Metabolism of other amino acids

Reactions:
  3-Oxopropanoate => Acetyl-CoA. 3-Oxopropanoate + CoA + NAD+ <=> Acetyl-CoA + CO2 + NADH + H+ (R00705, EC 1.2.1.18, 1.2.1.27). Catalysed by malonate-semialdehyde dehydrogenase (acetylating) / methylmalonate-semialdehyde dehydrogenase: mmsA (F0R74_01745).
  3-Oxopropanoate => Acetyl-CoA. 3-Oxopropanoate + CoA + NADP+ <=> Acetyl-CoA + CO2 + NADPH + H+ (R00706, EC 1.2.1.18). Catalysed by malonate-semialdehyde dehydrogenase (acetylating) / methylmalonate-semialdehyde dehydrogenase: mmsA.
  beta-Alanine <=> 3-Oxopropanoate. beta-Alanine + 2-Oxoglutarate <=> 3-Oxopropanoate + L-Glutamate (R00908, EC 2.6.1.55). Catalysed by taurine---2-oxoglutarate transaminase: F0R74_01750.
  beta-Alanine => Pantothenate. ATP + (R)-Pantoate + beta-Alanine <=> AMP + Diphosphate + Pantothenate (R02473, EC 6.3.2.1). Catalysed by pantoate--beta-alanine ligase: panC (F0R74_05555).
  L-Aspartate => beta-Alanine. L-Aspartate <=> beta-Alanine + CO2 (R00489, EC 4.1.1.11, 4.1.1.15). Catalysed by aspartate 1-decarboxylase: F0R74_05560; glutamate decarboxylase: F0R74_07950.
